Roseitalea-porphyridii (paromita98/RECONSTRUCTION-OF-GENOME-SCALE-METABOLIC-MODEL): L-threonine degradation III (to methylglyoxal)
Organism: Roseitalea porphyridii
3 reactions and 1 gene.

1. L-Threonine:NAD+ oxidoreductase (rxn01068_c0), EC 1.1.1.103
   NAD + L-Threonine → H+ + NADH + L-2-Amino-acetoacetate  (cytosol)
   Genes: NZ_CP036532_1_468859_469881

2. primary-amine oxidase (rxn02250_c0), EC 1.4.3.22
   H2O + O2 + 1,3-Propanediamine → H2O2 + NH3 + 3-Aminopropanal  (cytosol)

3. rxn03639 (rxn03639_c0), EC 1.4.3.22
   H2O + O2 + N-Methylputrescine → H2O2 + NH3 + 4-Methylaminobutanal  (cytosol)